Organism: Physcomitrium patens
Source: MapMan bin assignment (MapMan store resource 542)

Component (1):
pp3c24_4940v3.1

Component (1):
pp3c11_11190v3.1

SUMO-ligase component (4):
pp3c22_18560v3.1 pp3c23_10880v3.1 pp3c20_12000v3.1 pp3c23_16570v3.1

MapMan bin: DNA damage response > homologous recombination repair (HR) > Smc5-Smc6 complex > NSE2-SMC5-SMC6 subcomplex
Identifier: 14.3.4.1
Parent bin: DNA damage response > homologous recombination repair (HR) > Smc5-Smc6 complex
Child terms with annotated genes: DNA damage response > homologous recombination repair (HR) > Smc5-Smc6 complex > NSE2-SMC5-SMC6 subcomplex > component SMC5 (1); DNA damage response > homologous recombination repair (HR) > Smc5-Smc6 complex > NSE2-SMC5-SMC6 subcomplex > component SMC6 (1); DNA damage response > homologous recombination repair (HR) > Smc5-Smc6 complex > NSE2-SMC5-SMC6 subcomplex > SUMO-ligase component HYP2/NSE2 (4)
